A KEGG organism pathway
Organism: Eutrema salsugineum (saltwater cress) (Eukaryotes > Plants > Eudicots > Mustard family)
Projected from a reference pathway through KEGG orthologs, so not all of it need apply to this organism.

Reactions
- trans-2,3-Dehydroacyl-CoA => Acyl-CoA. Acyl-CoA + NADP+ <=> trans-2,3-Dehydroacyl-CoA + NADPH + H+ (R07162, EC 1.3.1.38). Catalysed by mitochondrial enoyl-[acyl-carrier protein] reductase / trans-2-enoyl-CoA reductase: EUTSA_v10002573mg, EUTSA_v10025585mg.
- trans-Hex-2-enoyl-CoA => Hexanoyl-CoA. trans-Hex-2-enoyl-CoA + NADPH + H+ <=> Hexanoyl-CoA + NADP+ (R06985, EC 1.3.1.38). Catalysed by mitochondrial enoyl-[acyl-carrier protein] reductase / trans-2-enoyl-CoA reductase: EUTSA_v10002573mg, EUTSA_v10025585mg.
- trans-Oct-2-enoyl-CoA => Octanoyl-CoA. Octanoyl-CoA + NADP+ <=> trans-Oct-2-enoyl-CoA + NADPH + H+ (R03776, EC 1.3.1.38). Catalysed by mitochondrial enoyl-[acyl-carrier protein] reductase / trans-2-enoyl-CoA reductase: EUTSA_v10002573mg, EUTSA_v10025585mg.
- trans-Dec-2-enoyl-CoA => Decanoyl-CoA. Decanoyl-CoA + NADP+ <=> trans-Dec-2-enoyl-CoA + NADPH + H+ (R04753, EC 1.3.1.38). Catalysed by mitochondrial enoyl-[acyl-carrier protein] reductase / trans-2-enoyl-CoA reductase: EUTSA_v10002573mg, EUTSA_v10025585mg.
- 2-trans-Dodecenoyl-CoA => Lauroyl-CoA. Lauroyl-CoA + NADP+ <=> 2-trans-Dodecenoyl-CoA + NADPH + H+ (R03856, EC 1.3.1.38). Catalysed by mitochondrial enoyl-[acyl-carrier protein] reductase / trans-2-enoyl-CoA reductase: EUTSA_v10002573mg, EUTSA_v10025585mg.
- trans-Tetradec-2-enoyl-CoA => Tetradecanoyl-CoA. Tetradecanoyl-CoA + NADP+ <=> trans-Tetradec-2-enoyl-CoA + NADPH + H+ (R03989, EC 1.3.1.38). Catalysed by mitochondrial enoyl-[acyl-carrier protein] reductase / trans-2-enoyl-CoA reductase: EUTSA_v10002573mg, EUTSA_v10025585mg.
- trans-Hexadec-2-enoyl-CoA => Palmitoyl-CoA. Palmitoyl-CoA + NADP+ <=> trans-Hexadec-2-enoyl-CoA + NADPH + H+ (R01278, EC 1.3.1.38). Catalysed by mitochondrial enoyl-[acyl-carrier protein] reductase / trans-2-enoyl-CoA reductase: EUTSA_v10002573mg, EUTSA_v10025585mg.
- Palmitoyl-CoA => Hexadecanoic acid. Palmitoyl-CoA + H2O <=> CoA + Hexadecanoic acid (R01274, EC 3.1.2.2, 3.1.2.22). Catalysed by acyl-coenzyme A thioesterase 1/2/4: EUTSA_v10007689mg, EUTSA_v10029128mg; palmitoyl-protein thioesterase: EUTSA_v10000967mg, EUTSA_v10006085mg, EUTSA_v10025854mg, EUTSA_v10025863mg, EUTSA_v10026142mg.
- Malonyl-CoA + Very-long-chain acyl-CoA => Very-long-chain 3-oxoacyl-CoA. Very-long-chain acyl-CoA + Malonyl-CoA <=> Very-long-chain 3-oxoacyl-CoA + CO2 + CoA (R10825, EC 2.3.1.199). Catalysed by 3-ketoacyl-CoA synthase: EUTSA_v10001434mg, EUTSA_v10001951mg, EUTSA_v10003358mg, EUTSA_v10004159mg, EUTSA_v10007349mg, EUTSA_v10007351mg, EUTSA_v10007370mg, EUTSA_v10007453mg, EUTSA_v10009782mg, EUTSA_v10010365mg, EUTSA_v10013296mg, EUTSA_v10013468mg, EUTSA_v10016592mg, EUTSA_v10018446mg, EUTSA_v10018513mg, EUTSA_v10022654mg, EUTSA_v10022669mg, EUTSA_v10025022mg, EUTSA_v10025028mg, EUTSA_v10027533mg.
- Very-long-chain 3-oxoacyl-CoA => Very-long-chain (3R)-3-hydroxyacyl-CoA. Very-long-chain (3R)-3-hydroxyacyl-CoA + NADP+ <=> Very-long-chain 3-oxoacyl-CoA + NADPH + H+ (R10826, EC 1.1.1.330). Catalysed by 17beta-estradiol 17-dehydrogenase / very-long-chain 3-oxoacyl-CoA reductase: EUTSA_v10008291mg, EUTSA_v10018890mg.
- Very-long-chain (3R)-3-hydroxyacyl-CoA => Very-long-chain trans-2,3-dehydroacyl-CoA. Very-long-chain (3R)-3-hydroxyacyl-CoA <=> Very-long-chain trans-2,3-dehydroacyl-CoA + H2O (R10827, EC 4.2.1.134). Catalysed by very-long-chain (3R)-3-hydroxyacyl-CoA dehydratase: EUTSA_v10014612mg, EUTSA_v10014620mg, EUTSA_v10027965mg.
- Very-long-chain trans-2,3-dehydroacyl-CoA => Long-chain acyl-CoA. Very-long-chain acyl-CoA + NADP+ <=> Very-long-chain trans-2,3-dehydroacyl-CoA + NADPH + H+ (R10828, EC 1.3.1.93). Catalysed by very-long-chain enoyl-CoA reductase: EUTSA_v10010564mg.
- Long-chain acyl-CoA => Long-chain fatty acid. Long-chain acyl-CoA + H2O <=> Long-chain fatty acid + CoA (R09450, EC 3.1.2.2). Catalysed by acyl-coenzyme A thioesterase 1/2/4: EUTSA_v10007689mg, EUTSA_v10029128mg.

Compounds on the reference map, across all species
Acetyl-CoA; Acyl-CoA; Malonyl-CoA; Butanoyl-CoA; Palmitoyl-CoA; Fatty acid; Hexadecanoic acid; 3-Oxoacyl-CoA; 2,3-Dehydroacyl-CoA; Long-chain fatty acid; (3S)-3-Hydroxyacyl-CoA; trans-2,3-Dehydroacyl-CoA; Lauroyl-CoA; Octanoyl-CoA; Tetradecanoyl-CoA; Long-chain acyl-CoA; 2-trans-Dodecenoyl-CoA; (S)-3-Hydroxyhexadecanoyl-CoA; 3-Oxopalmitoyl-CoA; (S)-3-Hydroxytetradecanoyl-CoA; 3-Oxotetradecanoyl-CoA; (S)-3-Hydroxydodecanoyl-CoA; 3-Oxododecanoyl-CoA; (S)-Hydroxydecanoyl-CoA; 3-Oxodecanoyl-CoA; (S)-3-Hydroxyoctanoyl-CoA; 3-Oxooctanoyl-CoA; (S)-Hydroxyhexanoyl-CoA; 3-Oxohexanoyl-CoA; Hexanoyl-CoA; trans-Hex-2-enoyl-CoA; trans-Hexadec-2-enoyl-CoA; trans-Tetradec-2-enoyl-CoA; Decanoyl-CoA; trans-Dec-2-enoyl-CoA; trans-Oct-2-enoyl-CoA; Very-long-chain acyl-CoA; Very-long-chain 3-oxoacyl-CoA; Very-long-chain (3R)-3-hydroxyacyl-CoA; Very-long-chain trans-2,3-dehydroacyl-CoA

This pathway is Fatty acid elongation - Eutrema salsugineum (saltwater cress).
KEGG pathway eus00062
Class: Metabolism > Lipid metabolism

Modules complete in this genome
- Fatty acid elongation in endoplasmic reticulum (M00415)

Related pathways
- Fatty acid degradation; Cutin, suberine and wax biosynthesis
